Organism: Aeropyrum camini SY1 = JCM 12091. Proteins placed by automatic annotation (unreviewed entries).

Sub-pathway: 5-phospho-alpha-D-ribose 1-diphosphate from D-ribose 5-phosphate (route I)
Step 1 of 1: ribose-phosphate diphosphokinase (EC 2.7.6.1). Genes: prs (ACAM_1151, U3TF31)
  D-ribose 5-phosphate + ATP = 5-phospho-alpha-D-ribose 1-diphosphate + AMP + H(+) [RHEA:15609]

Pathway: 5-phospho-alpha-D-ribose 1-diphosphate biosynthesis (metabolic intermediate biosynthesis) in Aeropyrum camini SY1 = JCM 12091.
